urea cycle

Organism: Panicum hallii
Source: PhalliiCyc enzyme list, placed on PMN pathways by enzyme name (computationally predicted pathway/genome database)

Steps:
1. 2 ATP + hydrogen carbonate + ammonium => 2 ADP + phosphate + carbamoyl phosphate + 2 H+ (EC 6.3.4.16; RXN-13202)
   no enzyme is linked to this step in the database
2. L-ornithine + carbamoyl phosphate <=> H+ + L-citrulline + phosphate (EC 2.1.3.3; ORNCARBAMTRANSFER-RXN)
   enzyme: ornithine carbamoyltransferase, encoded by Pahal.1G363500
   follows step 5
3. L-aspartate + L-citrulline + ATP => H+ + L-arginino-succinate + diphosphate + AMP (EC 6.3.4.5; ARGSUCCINSYN-RXN)
   enzyme: argininosuccinate synthase, encoded by Pahal.3G064100
4. L-arginino-succinate => L-arginine + fumarate (EC 4.3.2.1; ARGSUCCINLYA-RXN)
   enzyme: argininosuccinate lyase, encoded by Pahal.2G359800, Pahal.9G492800
5. H2O + L-arginine => urea + L-ornithine (EC 3.5.3.1; ARGINASE-RXN)
   enzyme: arginase, encoded by Pahal.7G008500

Genes (5): Pahal.1G363500, Pahal.3G064100, Pahal.2G359800, Pahal.9G492800, Pahal.7G008500

Identifier: PWY-4984
Synonyms: Krebs ornithine cycle; Krebs-Henseleit cycle
Pathway class: Nitrogen Compound Metabolism
Evidence in the reference record: computational

Summary (from the reference record of this pathway):
General background: L-arginine is an essential protein amino acid which is involved in a variety of vital cellular and developmental functions and is metabolized in several pathways, e.g. in the urea cycle (this pathway). Arginine contributes to the biosynthesis of polyamines (compare superpathway of polyamine biosynthesis), represents a storage and transport form of nitrogen and is a precursor for the formation of the signaling molecule nitric oxide (NO) (see citrulline-nitric oxide cycle) [PMID 13958361]. It has been shown that in plants arginine embodies the highest amount of free amino acid nitrogen which can reach up to 50% in developing seedlings [PMID 16666818]. In this cycle urea is formed from two amino groups stemming from arginine and ammonia. In comparison to ammonia urea is a rather nontoxic compound and may serve as storage compound for recyclable nitrogen. About the pathway: Most but not all enzymes involved in the urea cycle have been characterized in plants. While information about argininosuccinate synthase and carbamoyl phosphate synthase (ammonia) remains sparse the three residual enzymes, ornithine carbamoyltransferase, argininosuccinate lyase and arginase have been distinguished in Arabidopsis thaliana. The cDNA encoding for ornithine carbamoyltransferase (OTC) catalyzing the formation of citrulline has been identified from a T-DNA-tagged mutant [PMID 10561504] and the argininosuccinate lyase, the enzyme that reversibly converts argininosuccinate to arginine and fumarate has been partially purified from Arabidopsis [PMID 17651442]. The last step in the pathway the hydrolyzation of arginine to form ornithine under the liberation of urea is catalyzed by arginase. The enzymatic activity has bee confirmed by functional complementation of an arginase-deficient yeast mutant [PMID 7770544]. Arginase has been localized to mitochondria in soybean [PMID 10787060] which is also expected to be the case for other plants. Therefore arginine must enter the mitochondrion for further metabolization (e.g. arginase), and the resulting ornithine is exported from this organelle indicating the existence of amino acid transporters involved in the pathway. Recently mitochondrial transporters specific for arginine have been found and characterized in Arabidopsis supporting the current view of the pathway [PMID 16730327].
